One subsystem of Gut microbiome atlas model msp_1004, a genome-scale metabolic model of unclassified Clostridiales 2 (metagenomic species pangenome msp_1004): 3 reactions.
The model file names no subsystems; reactions are grouped by the subsystem or pathway that their identifiers have in BiGG, VMH, KEGG or MetaCyc, so a group may be only a fragment of its pathway.

reaction | equation | compartment | EC | gene rule | PMID
acetaldehyde:NAD+ oxidoreductase (CoA-acetylating) | NAD + CoA + Acetaldehyde => NADH + Acetyl-CoA + H+ | cytosol | 1.2.1.10 | - | -
Succinyl-CoA:acetyl-CoA C-acyltransferase | CoA + 3-Oxoadipyl-CoA => Acetyl-CoA + Succinyl-CoA | cytosol | 2.3.1.16, 2.3.1.174 | - | -
S-Adenosyl-L-methionine:caffeoyl-CoA 3-O-methyltransferase | S-Adenosyl-L-methionine + Caffeoyl-CoA => S-Adenosyl-homocysteine + H+ + Feruloyl-CoA | cytosol | 2.1.1.104 | - | -

Subsystem: Phenylalanine metabolism